MapMan bin: Protein homeostasis > ubiquitin-proteasome system > membrane-associated protein degradation
Species: Elaeis guineensis
Database: MapMan bin assignment (PLAZA 5.0)
Identifier: 19.2.4
Parent bin: Protein homeostasis > ubiquitin-proteasome system
Child terms with annotated genes: Protein homeostasis > ubiquitin-proteasome system > membrane-associated protein degradation > CDC48-NPL4-UFD1 chaperone complex (11); Protein homeostasis > ubiquitin-proteasome system > membrane-associated protein degradation > ER-associated protein degradation (ERAD) (29); Protein homeostasis > ubiquitin-proteasome system > membrane-associated protein degradation > chloroplast-associated protein degradation (CHLORAD) (2); Protein homeostasis > ubiquitin-proteasome system > membrane-associated protein degradation > lipid droplet-associated protein degradation (LDAD) (2); Protein homeostasis > ubiquitin-proteasome system > membrane-associated protein degradation > inner nuclear membrane-associated protein degradation (INMAD) (2)

Protein homeostasis > ubiquitin-proteasome system > membrane-associated protein degradation > CDC48-NPL4-UFD1 chaperone complex (11):
- p5.00_sc00004_p0227
- p5.00_sc00002_p0407
- p5.00_sc00379_p0008
- p5.00_sc00010_p0192
- p5.00_sc00016_p0057
- p5.00_sc00173_p0037
- p5.00_sc00274_p0004
- p5.00_sc00017_p0229
- p5.00_sc00053_p0062
- p5.00_sc00134_p0026
- p5.00_sc00049_p0095

Protein homeostasis > ubiquitin-proteasome system > membrane-associated protein degradation > ER-associated protein degradation (ERAD) (29):
- p5.00_sc00668_p0003
- p5.00_sc00069_p0095
- p5.00_sc00037_p0041
- p5.00_sc00495_p0003
- p5.00_sc00099_p0067
- p5.00_sc04420_p0001
- p5.00_sc00005_p0258
- p5.00_sc00019_p0122
- p5.00_sc00217_p0014
- p5.00_sc00383_p0012
- p5.00_sc00059_p0017
- p5.00_sc00058_p0104
- p5.00_sc00098_p0006
- p5.00_sc00023_p0103
- p5.00_sc00026_p0095
- p5.00_sc00014_p0175
- p5.00_sc00191_p0001
- p5.00_sc00357_p0007
- p5.00_sc00227_p0034
- p5.00_sc00009_p0140
- p5.00_sc00006_p0012
- p5.00_sc00058_p0089
- p5.00_sc00013_p0234
- p5.00_sc00003_p0057
- p5.00_sc00001_p0629
- p5.00_sc00001_p0613
- p5.00_sc00413_p0002
- p5.00_sc00215_p0012
- p5.00_sc00089_p0013

Protein homeostasis > ubiquitin-proteasome system > membrane-associated protein degradation > chloroplast-associated protein degradation (CHLORAD) (2):
- p5.00_sc00026_p0080
- p5.00_sc00067_p0005

Protein homeostasis > ubiquitin-proteasome system > membrane-associated protein degradation > lipid droplet-associated protein degradation (LDAD) (2):
p5.00_sc00002_p0320 p5.00_sc00016_p0164

Protein homeostasis > ubiquitin-proteasome system > membrane-associated protein degradation > inner nuclear membrane-associated protein degradation (INMAD) (2):
- p5.00_sc00004_p0033
- p5.00_sc00005_p0081
